A KEGG organism pathway
Organism: Alcaligenes sp. NLF5-7 (Prokaryotes > Bacteria > Betaproteobacteria > Alcaligenes)
Derived from the reference map by orthology, which does not show that the pathway is active here.
Only part of this genome's gene assignments is listed here.

## Genes
  ligA (MID00_14125): DNA ligase (NAD+) [K01972; EC 6.5.1.2]
  dnaE (MID00_01395): DNA polymerase III subunit alpha [K02337; EC 2.7.7.7]
  dnaN (MID00_07970): DNA polymerase III subunit beta [K02338; EC 2.7.7.7]
  holA (MID00_14535): DNA polymerase III subunit delta [K02340; EC 2.7.7.7]
  holB (MID00_17365): DNA polymerase III subunit delta' [K02341; EC 2.7.7.7]
  dnaX (MID00_03055): DNA polymerase III subunit gamma/tau [K02343; EC 2.7.7.7]
  mutS (MID00_02735): DNA mismatch repair protein MutS [K03555]
  mutL (MID00_03210): DNA mismatch repair protein MutL [K03572]
  xseA (MID00_20270): exodeoxyribonuclease VII large subunit [K03601; EC 3.1.11.6]
  recJ (MID00_19515): single-stranded-DNA-specific exonuclease [K07462; EC 3.1.-.-]
  MID00_20450: exonuclease domain-containing protein [K10857; EC 3.1.11.-]

This pathway is Mismatch repair - Alcaligenes sp. NLF5-7.
KEGG pathway alcn03430
Class: Genetic Information Processing > Replication and repair
